Organism: Coffea canephora
Source: MapMan bin assignment (PLAZA 5.0)

Genes assigned to this bin (1):
- Cc01_g15870

MapMan bin: Protein homeostasis > autophagy > phagophore expansion > ATG12-ATG5-ATG16 conjugation system > ATG12-conjugation E2 protein (ATG10)
Identifier: 19.3.3.3.4
Parent bin: Protein homeostasis > autophagy > phagophore expansion > ATG12-ATG5-ATG16 conjugation system
